Pathway: Thiamine metabolism - Eggerthella lenta
KEGG pathway ele00730
Organism: Eggerthella lenta (Prokaryotes > Bacteria > Actinomycetota > Eggerthella)
The steps and any description are KEGG's general ones. This genome's genes are matched to them by orthology.
Class: Metabolism > Metabolism of cofactors and vitamins

Thiamine salvage pathway, HMP/HET => TMP (module M00899, complete in this genome)
Step 1: 5-(2-Hydroxyethyl)-4-methylthiazole => 4-Methyl-5-(2-phosphooxyethyl)thiazole. ATP + 5-(2-Hydroxyethyl)-4-methylthiazole <=> ADP + 4-Methyl-5-(2-phosphooxyethyl)thiazole (R04448, EC 2.7.1.50). Catalysed by hydroxyethylthiazole kinase: Elen_2063.
Step 2: New starting compound: 4-Amino-5-hydroxymethyl-2-methylpyrimidine => 4-Amino-2-methyl-5-(phosphooxymethyl)pyrimidine. ATP + 4-Amino-5-hydroxymethyl-2-methylpyrimidine <=> ADP + 4-Amino-2-methyl-5-(phosphooxymethyl)pyrimidine (R03471, EC 2.7.1.49). Catalysed by hydroxymethylpyrimidine/phosphomethylpyrimidine kinase: Elen_2061.
Step 3: 4-Amino-2-methyl-5-(phosphooxymethyl)pyrimidine => 4-Amino-5-hydroxymethyl-2-methylpyrimidine diphosphate. ATP + 4-Amino-2-methyl-5-(phosphooxymethyl)pyrimidine <=> ADP + 4-Amino-5-hydroxymethyl-2-methylpyrimidine diphosphate (R04509, EC 2.7.4.7). Catalysed by hydroxymethylpyrimidine/phosphomethylpyrimidine kinase: Elen_2061.
Step 4: 4-Amino-5-hydroxymethyl-2-methylpyrimidine diphosphate + 4-Methyl-5-(2-phosphooxyethyl)thiazole => Thiamin monophosphate. 4-Amino-5-hydroxymethyl-2-methylpyrimidine diphosphate + 4-Methyl-5-(2-phosphooxyethyl)thiazole <=> Diphosphate + Thiamin monophosphate (R03223, EC 2.5.1.3). Catalysed by thiamine-phosphate pyrophosphorylase: Elen_1745, Elen_2062.

Thiamine biosynthesis, prokaryotes, AIR (+ DXP/tyrosine) => TMP/TPP (module M00127, partly present)
Step 1: Sulfur-carrier protein => Adenylyl-[sulfur-carrier protein]. Sulfur-carrier protein + ATP <=> Adenylyl-[sulfur-carrier protein] + Diphosphate (R07459, EC 2.7.7.73). Catalysed by sulfur carrier protein ThiS adenylyltransferase: Elen_1748.
Step 2: Adenylyl-[sulfur-carrier protein] => Thiocarboxy-[sulfur-carrier protein]. [Enzyme]-S-sulfanylcysteine + Adenylyl-[sulfur-carrier protein] + Reduced acceptor <=> AMP + Thiocarboxy-[sulfur-carrier protein] + [Enzyme]-cysteine + Acceptor (R07461, EC 2.8.1.4). Catalysed by tRNA uracil 4-sulfurtransferase: Elen_1658.
Step 3: New starting compound: L-Tyrosine => Iminoglycine. L-Tyrosine + S-Adenosyl-L-methionine + Reduced acceptor <=> Iminoglycine + 4-Cresol + 5'-Deoxyadenosine + L-Methionine + Acceptor (R10246, EC 4.1.99.19). Catalysed by 2-iminoacetate synthase: Elen_1746.
Step 4: 1-Deoxy-D-xylulose 5-phosphate + Iminoglycine + Thiocarboxy-[sulfur-carrier protein] => 2-[(2R,5Z)-2-Carboxy-4-methylthiazol-5(2H)-ylidene]ethyl phosphate. 1-Deoxy-D-xylulose 5-phosphate + Iminoglycine + Thiocarboxy-[sulfur-carrier protein] <=> 2-[(2R,5Z)-2-Carboxy-4-methylthiazol-5(2H)-ylidene]ethyl phosphate + Sulfur-carrier protein + 2 H2O (R10247, EC 2.8.1.10). Catalysed by thiazole synthase: Elen_1747.
Step 5: 2-[(2R,5Z)-2-Carboxy-4-methylthiazol-5(2H)-ylidene]ethyl phosphate => 2-(2-Carboxy-4-methylthiazol-5-yl)ethyl phosphate. Reaction R09977. No gene is listed for this step.
Step 6: New starting compound: Aminoimidazole ribotide => 4-Amino-2-methyl-5-(phosphooxymethyl)pyrimidine. Aminoimidazole ribotide + S-Adenosyl-L-methionine <=> 4-Amino-2-methyl-5-(phosphooxymethyl)pyrimidine + 5'-Deoxyadenosine + L-Methionine + Formate + CO (R03472, EC 4.1.99.17). Catalysed by phosphomethylpyrimidine synthase: Elen_2064.
Step 7: 4-Amino-2-methyl-5-(phosphooxymethyl)pyrimidine => 4-Amino-5-hydroxymethyl-2-methylpyrimidine diphosphate. Reaction R04509 (Elen_2061), as in step 3 of module M00899.
Step 8: 4-Amino-5-hydroxymethyl-2-methylpyrimidine diphosphate + 2-(2-Carboxy-4-methylthiazol-5-yl)ethyl phosphate => Thiamin monophosphate. 4-Amino-5-hydroxymethyl-2-methylpyrimidine diphosphate + 2-(2-Carboxy-4-methylthiazol-5-yl)ethyl phosphate <=> Thiamin monophosphate + Diphosphate + CO2 (R10712, EC 2.5.1.3). Catalysed by thiamine-phosphate pyrophosphorylase: Elen_1745, Elen_2062.
Step 9: Thiamin monophosphate => Thiamin diphosphate. Reaction R00617. No gene is listed for this step.

Further reactions
- Thiamin monophosphate => Thiamine. Thiamin monophosphate + H2O <=> Thiamine + Orthophosphate (R02135, EC 3.1.3.100). Catalysed by ribosome biogenesis GTPase / thiamine phosphate phosphatase: Elen_1207, Elen_3056.
- Thiamine => Thiamin diphosphate. ATP + Thiamine <=> AMP + Thiamin diphosphate (R00619, EC 2.7.6.2). Catalysed by thiamine pyrophosphokinase: Elen_2073.
- Thiamin diphosphate => Thiamin monophosphate. Thiamin diphosphate + H2O <=> Thiamin monophosphate + Orthophosphate (R00615, EC 3.6.1.-). Catalysed by ribosome biogenesis GTPase / thiamine phosphate phosphatase: Elen_1207, Elen_3056.
- Thiamin diphosphate => Thiamin triphosphate. Thiamin diphosphate + ADP <=> Thiamin triphosphate + AMP (R11319, EC 2.7.4.3). Catalysed by adenylate kinase: Elen_2157.
- D-Glyceraldehyde 3-phosphate + Pyruvate => 1-Deoxy-D-xylulose 5-phosphate. Pyruvate + D-Glyceraldehyde 3-phosphate <=> 1-Deoxy-D-xylulose 5-phosphate + CO2 (R05636, EC 2.2.1.7). Catalysed by 1-deoxy-D-xylulose-5-phosphate synthase: Elen_2537.
- [Enzyme]-cysteine + L-Cysteine => [Enzyme]-S-sulfanylcysteine. [Enzyme]-cysteine + L-Cysteine <=> [Enzyme]-S-sulfanylcysteine + L-Alanine (R07460, EC 2.8.1.7). Catalysed by cysteine desulfurase: Elen_0618, Elen_1347.

Modules complete in this genome
- Thiamine salvage pathway, HMP/HET => TMP (M00899)
